IMP biosynthesis via de novo pathway in Boudabousia tangfeifanii

Class: Purine metabolism. Proteins placed by automatic annotation (unreviewed entries).

Sub-pathway: IMP from 5-formamido-1-(5-phospho-D-ribosyl)imidazole-4-carboxamide
Step 1 of 1: IMP cyclohydrolase (EC 3.5.4.10); phosphoribosylaminoimidazolecarboxamide formyltransferase (EC 2.1.2.3). Genes: purH (BK816_06690, A0A1D9ML27)
  IMP + H2O = 5-formamido-1-(5-phospho-D-ribosyl)imidazole-4-carboxamide [RHEA:18445]
  (6R)-10-formyltetrahydrofolate + 5-amino-1-(5-phospho-beta-D-ribosyl)imidazole-4-carboxamide = 5-formamido-1-(5-phospho-D-ribosyl)imidazole-4-carboxamide + (6S)-5,6,7,8-tetrahydrofolate [RHEA:22192]

Sub-pathway: N(1)-(5-phospho-D-ribosyl)glycinamide from 5-phospho-alpha-D-ribose 1-diphosphate
Step 1 of 2: amidophosphoribosyltransferase (EC 2.4.2.14). Genes: purF (BK816_00750, A0A1D9MI87)
  5-phospho-beta-D-ribosylamine + L-glutamate + diphosphate = 5-phospho-alpha-D-ribose 1-diphosphate + L-glutamine + H2O [RHEA:14905]
Step 2 of 2: phosphoribosylamine--glycine ligase (EC 6.3.4.13). Genes: purD (BK816_01345, A0A1D9MII2)
  5-phospho-beta-D-ribosylamine + glycine + ATP = N(1)-(5-phospho-beta-D-ribosyl)glycinamide + ADP + phosphate + H(+) [RHEA:17453]

Sub-pathway: N(2)-formyl-N(1)-(5-phospho-D-ribosyl)glycinamide from N(1)-(5-phospho-D-ribosyl)glycinamide (formate route)
Step 1 of 1: phosphoribosylglycinamide formyltransferase 2 (EC 6.3.1.21). Genes: purT (BK816_04190, A0A1D9MJS0)
  N(1)-(5-phospho-beta-D-ribosyl)glycinamide + formate + ATP = N(2)-formyl-N(1)-(5-phospho-beta-D-ribosyl)glycinamide + ADP + phosphate + H(+) [RHEA:24829]

Sub-pathway: 5-amino-1-(5-phospho-D-ribosyl)imidazole from N(2)-formyl-N(1)-(5-phospho-D-ribosyl)glycinamide
Step 1 of 2: phosphoribosylformylglycinamidine synthase (EC 6.3.5.3). Genes: purL (BK816_00900, A0A1D9MIK2), purS (BK816_01360, A0A1D9MIV0)
  N(2)-formyl-N(1)-(5-phospho-beta-D-ribosyl)glycinamide + L-glutamine + ATP + H2O = 2-formamido-N(1)-(5-O-phospho-beta-D-ribosyl)acetamidine + L-glutamate + ADP + phosphate + H(+) [RHEA:17129]
Step 1 of 2: phosphoribosylformylglycinamidine synthase (EC 6.3.5.3); glutaminase (EC 3.5.1.2). Genes: purQ (BK816_01365, A0A1D9MIF0)
  N(2)-formyl-N(1)-(5-phospho-beta-D-ribosyl)glycinamide + L-glutamine + ATP + H2O = 2-formamido-N(1)-(5-O-phospho-beta-D-ribosyl)acetamidine + L-glutamate + ADP + phosphate + H(+) [RHEA:17129]
  L-glutamine + H2O = L-glutamate + NH4(+) [RHEA:15889]
Step 2 of 2: phosphoribosylformylglycinamidine cyclo-ligase (EC 6.3.3.1). Genes: purM (BK816_00755, A0A1D9MI75)
  2-formamido-N(1)-(5-O-phospho-beta-D-ribosyl)acetamidine + ATP = 5-amino-1-(5-phospho-beta-D-ribosyl)imidazole + ADP + phosphate + H(+) [RHEA:23032]

Sub-pathway: 5-amino-1-(5-phospho-D-ribosyl)imidazole-4-carboxylate from 5-amino-1-(5-phospho-D-ribosyl)imidazole (N5-CAIR route)
Step 1 of 2: 5-(carboxyamino)imidazole ribonucleotide synthase (EC 6.3.4.18). Genes: purK (BK816_03265, A0A1D9MJT1)
  5-amino-1-(5-phospho-beta-D-ribosyl)imidazole + hydrogencarbonate + ATP = 5-carboxyamino-1-(5-phospho-D-ribosyl)imidazole + ADP + phosphate + 2 H(+) [RHEA:19317]
Step 2 of 2: 5-(carboxyamino)imidazole ribonucleotide mutase (EC 5.4.99.18). Genes: purE (BK816_03270, A0A1D9MJA9)
  5-carboxyamino-1-(5-phospho-D-ribosyl)imidazole + H(+) = 5-amino-1-(5-phospho-D-ribosyl)imidazole-4-carboxylate [RHEA:13193]

Sub-pathway: 5-amino-1-(5-phospho-D-ribosyl)imidazole-4-carboxamide from 5-amino-1-(5-phospho-D-ribosyl)imidazole-4-carboxylate
Step 1 of 2: phosphoribosylaminoimidazolesuccinocarboxamide synthase (EC 6.3.2.6). Genes: purC (BK816_01355, A0A1D9MIU6)
  5-amino-1-(5-phospho-D-ribosyl)imidazole-4-carboxylate + L-aspartate + ATP = (2S)-2-[5-amino-1-(5-phospho-beta-D-ribosyl)imidazole-4-carboxamido]succinate + ADP + phosphate + 2 H(+) [RHEA:22628]
